# Valine, leucine and isoleucine biosynthesis - Bordetella sp. H567
KEGG pathway boh00290
Organism: Bordetella sp. H567 (Prokaryotes > Bacteria > Betaproteobacteria > Bordetella)
Projected from a reference pathway through KEGG orthologs, so not all of it need apply to this organism.
Class: Metabolism > Amino acid metabolism

Valine/isoleucine biosynthesis, pyruvate => valine / 2-oxobutanoate => isoleucine (module M00019, complete in this genome):
1. Pyruvate => (S)-2-Acetolactate. (S)-2-Acetolactate + CO2 <=> 2 Pyruvate (R00226, EC 2.2.1.6). Catalysed by acetolactate synthase I/II/III large subunit: AKI39_00900, AKI39_04595, AKI39_05060, AKI39_08385, AKI39_18490, AKI39_19575; acetolactate synthase I/III small subunit: AKI39_18485.
2. (S)-2-Acetolactate <=> 3-Hydroxy-3-methyl-2-oxobutanoic acid (R05071, EC 1.1.1.86). Catalysed by ketol-acid reductoisomerase: AKI39_18480.
3. 3-Hydroxy-3-methyl-2-oxobutanoic acid <=> (R)-2,3-Dihydroxy-3-methylbutanoate. (R)-2,3-Dihydroxy-3-methylbutanoate + NADP+ <=> 3-Hydroxy-3-methyl-2-oxobutanoic acid + NADPH + H+ (R04440, EC 1.1.1.86). Catalysed by ketol-acid reductoisomerase: AKI39_18480.
- Alternative to steps 2-3: (S)-2-Acetolactate => (R)-2,3-Dihydroxy-3-methylbutanoate. (R)-2,3-Dihydroxy-3-methylbutanoate + NADP+ <=> (S)-2-Acetolactate + NADPH + H+ (R04439, EC 1.1.1.86). Catalysed by ketol-acid reductoisomerase: AKI39_18480.
4. (R)-2,3-Dihydroxy-3-methylbutanoate => 3-Methyl-2-oxobutanoic acid. (R)-2,3-Dihydroxy-3-methylbutanoate <=> 3-Methyl-2-oxobutanoic acid + H2O (R04441, EC 4.2.1.9). Catalysed by dihydroxy-acid dehydratase: AKI39_01700, AKI39_19760.
5. 3-Methyl-2-oxobutanoic acid => L-Valine. L-Valine + 2-Oxoglutarate <=> 3-Methyl-2-oxobutanoic acid + L-Glutamate (R01214, EC 2.6.1.42). Catalysed by branched-chain amino acid aminotransferase: AKI39_04910.
6. New starting compound: 2-Oxobutanoate => (S)-2-Aceto-2-hydroxybutanoate. Pyruvate + 2-Oxobutanoate <=> (S)-2-Aceto-2-hydroxybutanoate + CO2 (R08648, EC 2.2.1.6). Catalysed by acetolactate synthase I/II/III large subunit: AKI39_00900, AKI39_04595, AKI39_05060, AKI39_08385, AKI39_18490, AKI39_19575; acetolactate synthase I/III small subunit: AKI39_18485.
7. (S)-2-Aceto-2-hydroxybutanoate <=> (R)-3-Hydroxy-3-methyl-2-oxopentanoate (R05069, EC 1.1.1.86). Catalysed by ketol-acid reductoisomerase: AKI39_18480.
8. (R)-3-Hydroxy-3-methyl-2-oxopentanoate <=> (R)-2,3-Dihydroxy-3-methylpentanoate. (R)-2,3-Dihydroxy-3-methylpentanoate + NADP+ <=> (R)-3-Hydroxy-3-methyl-2-oxopentanoate + NADPH + H+ (R05068, EC 1.1.1.86). Catalysed by ketol-acid reductoisomerase: AKI39_18480.
9. (R)-2,3-Dihydroxy-3-methylpentanoate => (S)-3-Methyl-2-oxopentanoic acid. (R)-2,3-Dihydroxy-3-methylpentanoate <=> (S)-3-Methyl-2-oxopentanoic acid + H2O (R05070, EC 4.2.1.9). Catalysed by dihydroxy-acid dehydratase: AKI39_01700, AKI39_19760.
10. (S)-3-Methyl-2-oxopentanoic acid => L-Isoleucine. L-Isoleucine + 2-Oxoglutarate <=> (S)-3-Methyl-2-oxopentanoic acid + L-Glutamate (R02199, EC 2.6.1.42). Catalysed by branched-chain amino acid aminotransferase: AKI39_04910.

Leucine biosynthesis, 2-oxoisovalerate => 2-oxoisocaproate (module M00432, complete in this genome):
1. 3-Methyl-2-oxobutanoic acid + Acetyl-CoA => alpha-Isopropylmalate. alpha-Isopropylmalate + CoA <=> Acetyl-CoA + 3-Methyl-2-oxobutanoic acid + H2O (R01213, EC 2.3.3.13). Catalysed by 2-isopropylmalate synthase: AKI39_00760.
2. alpha-Isopropylmalate <=> (2R,3S)-3-Isopropylmalate. alpha-Isopropylmalate <=> 2-Isopropylmaleate + H2O (R03968, EC 4.2.1.33). Catalysed by 3-isopropylmalate/(R)-2-methylmalate dehydratase large subunit: AKI39_01170, AKI39_02035, AKI39_06400, AKI39_07065, AKI39_09060, AKI39_11345, AKI39_19110, AKI39_20935, AKI39_22230; 3-isopropylmalate/(R)-2-methylmalate dehydratase small subunit: AKI39_01165, AKI39_02040, AKI39_06405, AKI39_07070, AKI39_09065, AKI39_20930, AKI39_22225. Then: (2R,3S)-3-Isopropylmalate <=> 2-Isopropylmaleate + H2O (R04001, EC 4.2.1.33). Catalysed by 3-isopropylmalate/(R)-2-methylmalate dehydratase large subunit: AKI39_01170, AKI39_02035, AKI39_06400, AKI39_07065, AKI39_09060, AKI39_11345, AKI39_19110, AKI39_20935, AKI39_22230; 3-isopropylmalate/(R)-2-methylmalate dehydratase small subunit: AKI39_01165, AKI39_02040, AKI39_06405, AKI39_07070, AKI39_09065, AKI39_20930, AKI39_22225.
3. (2R,3S)-3-Isopropylmalate => 4-Methyl-2-oxopentanoate. (2R,3S)-3-Isopropylmalate + NAD+ <=> (2S)-2-Isopropyl-3-oxosuccinate + NADH + H+ (R04426, EC 1.1.1.85). Catalysed by 3-isopropylmalate dehydrogenase: AKI39_02045, AKI39_09070, AKI39_11195, AKI39_18130, AKI39_22220. Then: 4-Methyl-2-oxopentanoate + CO2 <=> (2S)-2-Isopropyl-3-oxosuccinate (R01652). Non-enzymatic.

Isoleucine biosynthesis, pyruvate => 2-oxobutanoate (module M00535, partly present):
1. Pyruvate => (R)-2-Methylmalate. Reaction R07399. No gene is listed for this step.
2. (R)-2-Methylmalate => 2-Methylmaleate. (R)-2-Methylmalate <=> 2-Methylmaleate + H2O (R03896, EC 4.2.1.35). Catalysed by 3-isopropylmalate/(R)-2-methylmalate dehydratase large subunit: AKI39_01170, AKI39_02035, AKI39_06400, AKI39_07065, AKI39_09060, AKI39_11345, AKI39_19110, AKI39_20935, AKI39_22230; 3-isopropylmalate/(R)-2-methylmalate dehydratase small subunit: AKI39_01165, AKI39_02040, AKI39_06405, AKI39_07070, AKI39_09065, AKI39_20930, AKI39_22225.
3. 2-Methylmaleate => D-erythro-3-Methylmalate. 2-Methylmaleate + H2O <=> D-erythro-3-Methylmalate (R03898, EC 4.2.1.35). Catalysed by 3-isopropylmalate/(R)-2-methylmalate dehydratase large subunit: AKI39_01170, AKI39_02035, AKI39_06400, AKI39_07065, AKI39_09060, AKI39_11345, AKI39_19110, AKI39_20935, AKI39_22230; 3-isopropylmalate/(R)-2-methylmalate dehydratase small subunit: AKI39_01165, AKI39_02040, AKI39_06405, AKI39_07070, AKI39_09065, AKI39_20930, AKI39_22225.
4. D-erythro-3-Methylmalate => 2-Oxobutanoate. 2-Oxobutanoate + CO2 + NADH + H+ <=> D-erythro-3-Methylmalate + NAD+ (R00994, EC 1.1.1.85). Catalysed by 3-isopropylmalate dehydrogenase: AKI39_02045, AKI39_09070, AKI39_11195, AKI39_18130, AKI39_22220.

Further reactions:
- L-Threonine => 2-Oxobutanoate. L-Threonine <=> 2-Oxobutanoate + Ammonia (R00996, EC 4.3.1.19). Catalysed by threonine dehydratase: AKI39_18445, AKI39_20740, AKI39_22475.
- L-Leucine <=> 4-Methyl-2-oxopentanoate. L-Leucine + 2-Oxoglutarate <=> 4-Methyl-2-oxopentanoate + L-Glutamate (R01090, EC 2.6.1.42). Catalysed by branched-chain amino acid aminotransferase: AKI39_04910.

Modules complete in this genome:
- Valine/isoleucine biosynthesis, pyruvate => valine / 2-oxobutanoate => isoleucine (M00019)
- Isoleucine biosynthesis, threonine => 2-oxobutanoate => isoleucine (M00570)
- Leucine biosynthesis, 2-oxoisovalerate => 2-oxoisocaproate (M00432)
